Alpha-ribazole biosynthesis in Neoundibacterium parvum

Class: Nucleoside biosynthesis. Proteins placed by automatic annotation (unreviewed entries).

Sub-pathway: alpha-ribazole from 5,6-dimethylbenzimidazole
Step 1 of 2: nicotinate-nucleotide--dimethylbenzimidazole phosphoribosyltransferase (EC 2.4.2.21). Genes: cobT (EJN92_20950, A0A3S9HQ87)
  5,6-dimethylbenzimidazole + nicotinate beta-D-ribonucleotide = alpha-ribazole 5'-phosphate + nicotinate + H(+) [RHEA:11196]
